A KEGG organism pathway
Organism: Petaurus breviceps papuanus (sugar glider) (Eukaryotes > Animals > Mammals > other Metatheria)
Projected from a reference pathway through KEGG orthologs, so not all of it need apply to this organism.

## Reaction sequence 1
1) L-Glutamate => 4-Aminobutanoate. L-Glutamate <=> 4-Aminobutanoate + CO2 (R00261, EC 4.1.1.15). Catalysed by glutamate decarboxylase: GAD1 (138155430), GAD2 (138159953), 138171308.
2) 4-Aminobutanoate <=> Succinate semialdehyde. 4-Aminobutanoate + 2-Oxoglutarate <=> Succinate semialdehyde + L-Glutamate (R01648, EC 2.6.1.19). Catalysed by 4-aminobutyrate aminotransferase / (S)-3-amino-2-methylpropionate transaminase: ABAT (138159268).
3) Succinate semialdehyde => Succinate. Succinate semialdehyde + NAD+ + H2O <=> Succinate + NADH + H+ (R00713, EC 1.2.1.24). Catalysed by succinate-semialdehyde dehydrogenase: ALDH5A1 (138166553).

## Reaction sequence 2 (genes listed for only part of it)
1) Acetyl-CoA <=> Acetoacetyl-CoA. 2 Acetyl-CoA <=> CoA + Acetoacetyl-CoA (R00238, EC 2.3.1.9). Catalysed by acetyl-CoA C-acetyltransferase: ACAT2 (138147789), ACAT1 (138155319).
2) Acetoacetyl-CoA + Acetyl-CoA => (S)-3-Hydroxy-3-methylglutaryl-CoA. (S)-3-Hydroxy-3-methylglutaryl-CoA + CoA <=> Acetyl-CoA + H2O + Acetoacetyl-CoA (R01978, EC 2.3.3.10). Catalysed by hydroxymethylglutaryl-CoA synthase: HMGCS2 (138162783), HMGCS1 (138166860).
3) (S)-3-Hydroxy-3-methylglutaryl-CoA => Acetoacetate + Acetyl-CoA. (S)-3-Hydroxy-3-methylglutaryl-CoA <=> Acetyl-CoA + Acetoacetate (R01360, EC 4.1.3.4). Catalysed by hydroxymethylglutaryl-CoA lyase: HMGCLL1 (138148148), HMGCL (138154452).
4) Acetoacetate <=> (R)-3-Hydroxybutanoate. (R)-3-Hydroxybutanoate + NAD+ <=> Acetoacetate + NADH + H+ (R01361, EC 1.1.1.30). Catalysed by 3-hydroxybutyrate dehydrogenase: BDH1 (138157630).
5) From the product of step 3: Acetoacetate => Acetone. Reaction R01366. No gene is listed for this step.

## Further reactions
Acetoacetate <=> Acetoacetyl-CoA. Succinyl-CoA + Acetoacetate <=> Succinate + Acetoacetyl-CoA (R00410, EC 2.8.3.5). Catalysed by 3-oxoacid CoA-transferase: OXCT1 (138167404).
Butanoyl-CoA => Crotonoyl-CoA. Butanoyl-CoA + FAD <=> FADH2 + Crotonoyl-CoA (R01175, EC 1.3.8.1). Catalysed by butyryl-CoA dehydrogenase: ACADS (138156509).
Butanoic acid => Butanoyl-CoA. ATP + Butanoic acid + CoA <=> AMP + Diphosphate + Butanoyl-CoA (R01176, EC 6.2.1.2). Catalysed by medium-chain acyl-CoA synthetase: 138167341, 138167342, ACSM3 (138167343), ACSM4 (138167547); medium-chain acyl-CoA ligase / lipoate-activating enzyme: 138167345.
Crotonoyl-CoA <=> (S)-3-Hydroxybutanoyl-CoA. (S)-3-Hydroxybutanoyl-CoA <=> Crotonoyl-CoA + H2O (R03026, EC 4.2.1.17). Catalysed by enoyl-CoA hydratase: ECHS1 (138148525); enoyl-CoA hydratase / 3-hydroxyacyl-CoA dehydrogenase / 3,2-trans-enoyl-CoA isomerase: EHHADH (138162310); enoyl-CoA hydratase / long-chain 3-hydroxyacyl-CoA dehydrogenase: HADHA (138149109), 138151200.
(S)-3-Hydroxybutanoyl-CoA <=> Acetoacetyl-CoA. (S)-3-Hydroxybutanoyl-CoA + NAD+ <=> Acetoacetyl-CoA + NADH + H+ (R01975, EC 1.1.1.35). Catalysed by 3-hydroxyacyl-CoA dehydrogenase: HADH (138166399); enoyl-CoA hydratase / 3-hydroxyacyl-CoA dehydrogenase / 3,2-trans-enoyl-CoA isomerase: EHHADH.
2-Oxoglutarate => 2-Hydroxyglutarate. 2-Hydroxyglutarate + FAD <=> 2-Oxoglutarate + FADH2 (R03534, EC 1.1.99.2). Catalysed by 2-hydroxyglutarate dehydrogenase: L2HGDH (138166716).

Name of this pathway: Butanoate metabolism - Petaurus breviceps papuanus (sugar glider)
KEGG pathway pbrv00650
Class: Metabolism > Carbohydrate metabolism

## Modules complete in this genome
GABA (gamma-Aminobutyrate) shunt (M00027)
